AGORA2 Dorea longicatena ERR2221186: Biotin metabolism
Organism: Dorea longicatena ERR2221186
3 reactions and 5 genes.

- Holocarboxylase (biotin covalent bound to Lys residue of apoC) + ATP + Bicarbonate -> ADP + Carboxybiotin-carboxyl-carrier protein + proton + hydrogenphosphate in the cytosol. biotin-carboxyl-carrier-protein:carbon-dioxide ligase (ADP-forming), encoded by ERR2221186.contigs.RAST.CDS.2827 and unknown gene and ERR2221186.contigs.RAST.CDS.2304 and ERR2221186.contigs.RAST.CDS.2302.
- ATP + Carbon dioxide + 7,8-Diaminononanoate -> ADP + Dethiobiotin + 3 proton + hydrogenphosphate in the cytosol. dethiobiotin synthase (EC 6.3.3.3), encoded by ERR2221186.contigs.RAST.CDS.2005. MetaNetX MNXR1455.
- S-Adenosyl-L-methionine + Dethiobiotin + Sulfur -> Biotin + 5-Deoxyadenosine + proton + L-methionine in the cytosol. Biotin synthase (EC 2.8.1.6), encoded by ERR2221186.contigs.RAST.CDS.1167. MetaNetX MNXR81823.